Nr4a3
Organism: Rattus norvegicus (translated from human by orthology)
Evidence: text mining, prediction, high-throughput screens or automatic expansion of pathway diagrams; not curated as such by hand
Identifier: P51179
Protein name: Nuclear receptor subfamily 4 group A member 3

Text-mined or predicted regulation:
Nr4a3 (Nuclear receptor subfamily 4 group A member 3) induces transcription of Nr4a3 [ExTRI; PMID 15746358, 16901967, 17596136, 20558821, 24022864]
Nr4a1 (Nuclear receptor subfamily 4 group A member 1) induces transcription of Nr4a3 [ExTRI, GEREDB; PMID 18071346, 9658143]
Esr1 regulates transcription of Nr4a3 [HTRIdb, PAZAR, DoRothEA confidence D; PMID 18414489]
Hsf1 induces transcription of Nr4a3 [ExTRI; PMID 21803736]
Nrf1 induces transcription of Nr4a3 [ExTRI; PMID 21803736]
Transcription factors without a cited paper, each regulates transcription of Nr4a3: A0A8I5ZMQ8, E2f4, Ets1, Fos, Foxa1, Foxp1, Gata3, Hnf4a, Mitf, Prdm14, Tal1 [PAZAR, DoRothEA confidence D]; Egr1 [ARACNe-GTEx, PAZAR, DoRothEA confidence D]; Mxi1, Smad4, Tead2, Zfp318 [ReMap, DoRothEA confidence D]; Prdm1 [ENCODE-proximal]; Tfap2c [JASPAR, PAZAR, DoRothEA confidence C]